MapMan bin: Lipid metabolism > glycerolipid biosynthesis > diacylglycerol > phosphatidate phosphatase (LPP-epsilon)
Species: Selaginella moellendorffii
Database: MapMan bin assignment (PLAZA 5.0)
Identifier: 5.2.2.4
Parent bin: Lipid metabolism > glycerolipid biosynthesis > diacylglycerol

Genes assigned to this bin (1):
- SMO367G0089
